AMP biosynthesis via de novo pathway in Dissulfuribacter thermophilus

Class: Purine metabolism. Proteins placed by automatic annotation (unreviewed entries).

Sub-pathway: AMP from IMP
Step 1 of 2: adenylosuccinate synthase (EC 6.3.4.4). Genes: purA (DBT_0535, A0A1B9F869)
  IMP + L-aspartate + GTP = N(6)-(1,2-dicarboxyethyl)-AMP + GDP + phosphate + 2 H(+) [RHEA:15753]
Step 2 of 2: adenylosuccinate lyase (EC 4.3.2.2). Genes: DBT_0160 (A0A1B9F8X7)
  (2S)-2-[5-amino-1-(5-phospho-beta-D-ribosyl)imidazole-4-carboxamido]succinate = 5-amino-1-(5-phospho-beta-D-ribosyl)imidazole-4-carboxamide + fumarate [RHEA:23920]
  N(6)-(1,2-dicarboxyethyl)-AMP = fumarate + AMP [RHEA:16853]
